AGORA2 Paeniclostridium sordellii W2945: genome-scale metabolic model of Paeniclostridium sordellii W2945 (version 2.01)
AGORA2 reconstructs the metabolism of human-associated microbes: drafts from KBase/ModelSEED refined with the DEMETER pipeline (Heinken et al. 2023, PMID 36658342).

The model has 1068 reactions, 988 metabolites and 686 genes. Metabolites by compartment: cytoplasm 849, extracellular 139.
Reactions are grouped by the subsystem they have in other AGORA2 strains.

Subsystems (reactions, genes):
- Exchange/demand reaction: 149, 110
- Glycerophospholipid metabolism: 148, 20
- Transport, extracellular: 147, 131
- Fatty acid synthesis: 82, 8
- Nucleotide interconversion: 44, 32
- Cell wall biosynthesis: 37, 22
- Glycolysis/gluconeogenesis: 29, 27
- Vitamin B12 metabolism: 23, 12
- Folate metabolism: 22, 17
- Pyrimidine synthesis: 22, 16
- Pyruvate metabolism: 18, 21
- Peptide metabolism: 18, 7
- Valine, leucine, and isoleucine metabolism: 17, 3
- Arginine and proline metabolism: 16, 34
- Aminosugar metabolism: 15, 18
- Terpenoid backbone biosynthesis: 15, 11
- Phenylalanine metabolism: 13, 9
- Pentose phosphate pathway: 13, 14
- Citric acid cycle: 12, 11
- Methionine and cysteine metabolism: 12, 14
- Pyrimidine catabolism: 12, 12
- Purine synthesis: 11, 9
- Ubiquinone and other terpenoid-quinone biosynthesis: 11, 1
- Glycine, serine, alanine, and threonine metabolism: 11, 11
- Purine catabolism: 9, 11
- CoA synthesis: 9, 7
- Vitamin B2 metabolism: 9, 8
- Propanoate metabolism: 9, 6
- NAD metabolism: 9, 10
- Glutamate metabolism: 8, 12
- Butanoate metabolism: 7, 5
- Glyoxylate and dicarboxylate metabolism: 7, 5
- Thiamine metabolism: 7, 10
- Alanine and aspartate metabolism: 6, 13
- Respiration: 6, 9
- Galactose metabolism: 6, 10
- Biotin metabolism: 5, 7
- Heme synthesis: 5, 5
- Lysine metabolism: 5, 6
- Vitamin B6 metabolism: 5, 3
- Fructose and mannose metabolism: 5, 5
- Histidine metabolism: 5, 5
- Nucleotide salvage pathway: 4, 5
- Urea cycle: 4, 4
- Cholesterol metabolism: 4, 5
- Starch and sucrose metabolism: 4, 5
- Beta-alanine metabolism: 3, 1
- Plant polysaccharide degradation: 3, 1
- Tyrosine metabolism: 2, 10
- Pentose and glucuronate interconversions: 2, 2
- Tryptophan metabolism: 2, 1
- Fatty acid oxidation: 2, 3
- Glutathione metabolism: 2, 7
- Sulfur metabolism: 2, 4
- tRNA Charging: 2, 2
- ROS detoxification: 2, 5
- Benzoate degradation: 1, 0
- Tetrahydrobiopterin metabolism: 1, 1
- Miscellaneous: 1, 1
- Naphthalene degradation: 1, 1
- Unassigned: 1, 3
- Oxidative phosphorylation: 1, 1
- Lipoate metabolism: 1, 1
- Biosynthesis of siderophore group nonribosomal peptides: 1, 1
- Selenoamino acid metabolism: 1, 1
- Others: 1, 1
- Reactions with no subsystem: 1, 0